One subsystem of EMBL GEMs Xenorhabdus bovienii SS 2004, a genome-scale metabolic model of Xenorhabdus bovienii SS 2004: 4 reactions and 1 gene.
The model file names no subsystems; reactions are grouped by the subsystem or pathway that their identifiers have in BiGG, VMH, KEGG or MetaCyc, so a group may be only a fragment of its pathway.

1. Benzoate CoA ligase, EC 6.2.1.25
   ATP + CoA + 4 H+ + Benzoate → AMP + Diphosphate + Benzoyl-CoA  (cytosol)
   Genes: WP_012987018.1

2. Succinyl:benzoate CoA transferase
   4 H+ + Succinyl-CoA + Benzoate ⇌ Succinate + Benzoyl-CoA  (cytosol)

3. Succinyl:4-hydroxybenzoate CoA transferase
   4-Hydroxybenzoate + Succinyl-CoA ⇌ Succinate + 4 hydroxybenoyl CoA  (cytosol)

4. 4-hydroxybenzoate--coenzyme A ligase, EC 6.2.1.27
   4-Hydroxybenzoate + ATP + CoA → AMP + Diphosphate + 4 hydroxybenoyl CoA  (cytosol)
   Genes: WP_012987018.1

Subsystem: Aromatic Compound degradation